# Vesicle trafficking > post-Golgi trafficking > clathrin coated vesicle (CCV) machinery > clathrin triskelion structure > heavy chain

Organism: Lonicera japonica
Source: MapMan bin assignment (PLAZA 5.0)

Genes assigned to this bin (3):
- Lj1C958T7
- Lj2C1085G9
- Lj8C64G13

Identifier: 22.3.1.1.1
Parent bin: Vesicle trafficking > post-Golgi trafficking > clathrin coated vesicle (CCV) machinery > clathrin triskelion structure
